Clusters of the STRING functional association network
Organism: Phaeobacter gallaeciensis DSM 26640
Each line gives the genes, then the name.

GAL_RS00600, GAL_RS00605, GAL_RS00610, GAL_RS02740, GAL_RS03305, GAL_RS03420, GAL_RS04010, GAL_RS04030, GAL_RS04155, GAL_RS04840, GAL_RS05130, GAL_RS05135, GAL_RS05140, GAL_RS05965, GAL_RS05985, GAL_RS06445, GAL_RS07245, GAL_RS22885, GAL_RS08195, GAL_RS08250, GAL_RS09470, GAL_RS11555, GAL_RS11590, GAL_RS12040, GAL_RS12985, GAL_RS13340, GAL_RS13845, GAL_RS14500, GAL_RS17405, GAL_RS17665 -> Mostly uncharacterized, incl. Glycosyl transferase family 2, and Heme oxygenase (decyclizing) activity
ffh, secE, secY, yidC, secG, ftsY, yajC, secD, secF, secA, secB -> Protein export
GAL_RS00600, GAL_RS00605, GAL_RS00610, GAL_RS02740, GAL_RS04030, GAL_RS04840, GAL_RS05130, GAL_RS05135, GAL_RS05140, GAL_RS05965, GAL_RS05985, GAL_RS07245, GAL_RS22885, GAL_RS08195, GAL_RS08250, GAL_RS09470, GAL_RS11555, GAL_RS11590, GAL_RS12040, GAL_RS12985, GAL_RS13340, GAL_RS13845, GAL_RS14500, GAL_RS17665 -> Mixed, incl. Glycosyl transferase family 2, and Sulfotransferase activity
GAL_RS00600, GAL_RS00605, GAL_RS00610, GAL_RS02740, GAL_RS04840, GAL_RS05965, GAL_RS05985, GAL_RS22885, GAL_RS08195, GAL_RS08250, GAL_RS09470, GAL_RS13845, GAL_RS14500, GAL_RS17665 -> Mostly uncharacterized, incl. PRC-barrel domain, and Polysaccharide deacetylase
GAL_RS00600, GAL_RS00605, GAL_RS00610, GAL_RS22885, GAL_RS08195 -> Mixed, incl. Polysaccharide deacetylase, and Phosphorelay signal transduction system
GAL_RS05965, GAL_RS05985, GAL_RS08250, GAL_RS09470, GAL_RS14500 -> Mixed, incl. Sulfotransferase activity, and Glycosyl transferase family 2
secE, secY, yidC, secG, secA -> Intracellular protein transmembrane transport, and Protein carrier chaperone
GAL_RS05130, GAL_RS05135, GAL_RS05140, GAL_RS11590, GAL_RS12040 -> Glycosyl transferase family 2, and Sulfotransferase activity
GAL_RS03880, GAL_RS05765, GAL_RS06245, GAL_RS06250, GAL_RS08260 -> Mixed, incl. Outer membrane protein beta-barrel domain, and Porin activity
GAL_RS00380, GAL_RS00390, GAL_RS01045, GAL_RS01295, GAL_RS03955, GAL_RS04670, GAL_RS08450, GAL_RS09370, GAL_RS09840, GAL_RS09980, GAL_RS10115, GAL_RS11430, GAL_RS11865, GAL_RS12070, GAL_RS12735, GAL_RS12865, GAL_RS13835, GAL_RS16620 -> Mixed, incl. Antibiotic biosynthetic process, and Porin activity
GAL_RS01045, GAL_RS01295, GAL_RS03955, GAL_RS04670, GAL_RS08450, GAL_RS09370, GAL_RS09840, GAL_RS09980, GAL_RS10115, GAL_RS11865, GAL_RS12735, GAL_RS12865, GAL_RS16620 -> Mixed, incl. Antibiotic biosynthetic process, and Ion channel
GAL_RS01295, GAL_RS03955, GAL_RS04670, GAL_RS09370, GAL_RS09840, GAL_RS10115, GAL_RS12735 -> Mixed, incl. tRNA 5-end processing, and AsmA-like C-terminal region
GAL_RS01045, GAL_RS08450, GAL_RS09980, GAL_RS11865, GAL_RS12865, GAL_RS16620 -> Mixed, incl. Antibiotic biosynthetic process, and Ion channel
GAL_RS00380, GAL_RS00390, GAL_RS11430, GAL_RS12070, GAL_RS13835 -> Mixed, incl. CAAX-box protein processing, and Putative peptidoglycan binding domain
GAL_RS04270, GAL_RS07925, GAL_RS07930, mtaB, GAL_RS16935 -> Mixed, incl. AAA domain, and Methylthiotransferase, conserved site
GAL_RS00045, GAL_RS00050, GAL_RS00455, GAL_RS00495, GAL_RS00510, GAL_RS01040, GAL_RS01320, GAL_RS22110, GAL_RS02035, GAL_RS04145, GAL_RS04790, GAL_RS05045, GAL_RS05880, GAL_RS06070, GAL_RS06375, GAL_RS09210, GAL_RS10075, GAL_RS10755, GAL_RS11440, GAL_RS11770, GAL_RS11780, GAL_RS12255, GAL_RS12380, GAL_RS12385, GAL_RS12480, GAL_RS22680, GAL_RS14695, GAL_RS14770, GAL_RS15450, GAL_RS15455, GAL_RS15855, GAL_RS16280, GAL_RS16435, flgN -> Mostly uncharacterized, incl. Bacterial extracellular solute-binding proteins, family 3, and Hint domain
GAL_RS00045, GAL_RS00050, GAL_RS00455, GAL_RS01040, GAL_RS01320, GAL_RS02035, GAL_RS04145, GAL_RS05880, GAL_RS06070, GAL_RS09210, GAL_RS10075, GAL_RS11440, GAL_RS11770, GAL_RS11780, GAL_RS12380, GAL_RS12385, GAL_RS22680, GAL_RS14770, GAL_RS15855, GAL_RS16435 -> Mostly uncharacterized, incl. Bacterial extracellular solute-binding proteins, family 3, and Methyltransferase domain
GAL_RS00045, GAL_RS00050, GAL_RS00455, GAL_RS01320, GAL_RS02035, GAL_RS04145, GAL_RS05880, GAL_RS06070, GAL_RS11770, GAL_RS11780, GAL_RS14770, GAL_RS15855 -> Mixed, incl. Bacterial extracellular solute-binding proteins, family 3, and Clp protease
GAL_RS00045, GAL_RS00050, GAL_RS05880, GAL_RS11770, GAL_RS11780, GAL_RS15855 -> Mixed, incl. Bacterial extracellular solute-binding proteins, family 3, and Transcriptional regulatory protein, C terminal
GAL_RS00495, GAL_RS00510, GAL_RS22110, GAL_RS04790, GAL_RS05045, GAL_RS10755, GAL_RS12255, GAL_RS14695, GAL_RS15450, GAL_RS15455 -> Mixed, incl. Fatty acid hydroxylase, and Hydrolase activity, acting on ether bonds
GAL_RS22110, GAL_RS04790, GAL_RS05045, GAL_RS15450, GAL_RS15455 -> Mixed, incl. Fatty acid hydroxylase, and Hydrolase activity, acting on ether bonds
GAL_RS01755, GAL_RS02410, GAL_RS02415, GAL_RS02420, GAL_RS02425, GAL_RS02430, GAL_RS02435, GAL_RS06035, GAL_RS21920, GAL_RS07445, GAL_RS07680, GAL_RS07685, GAL_RS07760, GAL_RS08020, GAL_RS09050, GAL_RS22910, GAL_RS15955, GAL_RS15960, GAL_RS15965, GAL_RS15970, GAL_RS16395, GAL_RS16425, GAL_RS18070 -> Mixed, incl. RTX calcium-binding nonapeptide repeat (4 copies), and Protein glycosylation
GAL_RS01755, GAL_RS02415, GAL_RS06035, GAL_RS07445, GAL_RS07680, GAL_RS07685, GAL_RS08020, GAL_RS22910, GAL_RS15955, GAL_RS15960, GAL_RS15965, GAL_RS15970, GAL_RS16395, GAL_RS16425, GAL_RS18070 -> RTX calcium-binding nonapeptide repeat (4 copies), and Outer membrane efflux protein
GAL_RS01755, GAL_RS02415, GAL_RS07445, GAL_RS07680, GAL_RS07685, GAL_RS15955, GAL_RS15960, GAL_RS15965, GAL_RS15970, GAL_RS18070 -> RTX calcium-binding nonapeptide repeat (4 copies), and Outer membrane efflux protein
GAL_RS02415, GAL_RS15955, GAL_RS15960, GAL_RS15965, GAL_RS15970 -> Mixed, incl. Outer membrane efflux protein, and Biotin-lipoyl like
hisS, trpS, gltX, aspS, proS, thrS, serS, gltX-2, alaS, GAL_RS11340, tyrS, argS, metG, pheT, pheS, ileS, leuS -> tRNA aminoacylation
gltX, proS, gltX-2, tyrS, argS, metG, pheT, pheS, ileS, leuS -> Aminoacyl-tRNA synthetase, class I, conserved site, and phenylalanyl-tRNA aminoacylation
GAL_RS02410, GAL_RS02420, GAL_RS02425, GAL_RS02430, GAL_RS02435 -> Mixed, incl. Glycerophosphoryl diester phosphodiesterase family, and Endoribonuclease L-PSP
proS, argS, metG, ileS, leuS -> Aminoacyl-tRNA synthetase, class Ia, anticodon-binding
GAL_RS00505, GAL_RS01030, GAL_RS01275, GAL_RS01280, GAL_RS01285, GAL_RS01395, GAL_RS03805, GAL_RS04780, GAL_RS04785, GAL_RS22640, GAL_RS06700, GAL_RS06705, GAL_RS22645, GAL_RS11405, GAL_RS11415, GAL_RS11420, GAL_RS11620, GAL_RS11850, prfC, GAL_RS11875, GAL_RS11880, GAL_RS12235, GAL_RS12240, GAL_RS16160, GAL_RS16175, GAL_RS16285, GAL_RS16295, GAL_RS16300, GAL_RS18075 -> Mostly uncharacterized, incl. NAD(P)-binding domain superfamily, and Putative rhamnosyl transferase
GAL_RS00505, GAL_RS01030, GAL_RS01275, GAL_RS01280, GAL_RS01285, GAL_RS01395, GAL_RS03805, GAL_RS22640, GAL_RS06700, GAL_RS06705, GAL_RS22645, GAL_RS11620, GAL_RS11850, prfC, GAL_RS11875, GAL_RS11880, GAL_RS12235, GAL_RS12240, GAL_RS16160, GAL_RS16175, GAL_RS16285, GAL_RS16295, GAL_RS16300, GAL_RS18075 -> Mostly uncharacterized, incl. NAD(P)-binding domain superfamily, and Putative rhamnosyl transferase
GAL_RS00505, GAL_RS01030, GAL_RS01395, GAL_RS22640, GAL_RS06700, GAL_RS06705, GAL_RS22645, GAL_RS11620, GAL_RS11850, prfC, GAL_RS11875, GAL_RS11880, GAL_RS12235, GAL_RS12240, GAL_RS16160, GAL_RS18075 -> Mostly uncharacterized, incl. Putative rhamnosyl transferase , and Translation release factor activity, codon specific
GAL_RS00505, GAL_RS01395, GAL_RS06700, GAL_RS06705, GAL_RS22645, GAL_RS11620, GAL_RS12235, GAL_RS12240, GAL_RS16160, GAL_RS18075 -> Mixed, incl. Putative rhamnosyl transferase , and Peptidoglycan binding
GAL_RS06700, GAL_RS06705, GAL_RS11620, GAL_RS12235, GAL_RS12240 -> Mixed, incl. Helix-turn-helix XRE-family like proteins
GAL_RS01030, GAL_RS22640, prfC, GAL_RS11875, GAL_RS11880 -> Mixed, incl. Translation release factor activity, codon specific, and Glycosyl transferase family 2
GAL_RS01275, GAL_RS01280, GAL_RS01285, GAL_RS03805, GAL_RS16175 -> Mixed, incl. rRNA (adenine) methyltransferase activity, and Short-chain dehydrogenase/reductase, conserved site
GAL_RS04780, GAL_RS04785, GAL_RS11405, GAL_RS11415, GAL_RS11420 -> Mixed, incl. DegT/DnrJ/EryC1/StrS aminotransferase, and dephospho-CoA kinase activity
GAL_RS01020, GAL_RS02775, GAL_RS02780, GAL_RS02785, GAL_RS02790, GAL_RS03115, GAL_RS03120, GAL_RS03125, GAL_RS03130, GAL_RS03135, GAL_RS03140, GAL_RS07105, GAL_RS14505, GAL_RS14510, GAL_RS14515, GAL_RS14520, GAL_RS14525, GAL_RS14530, GAL_RS14535, GAL_RS14540, GAL_RS14545, GAL_RS14550, GAL_RS14555, GAL_RS14560, GAL_RS14565, GAL_RS14570, GAL_RS14575, GAL_RS14660, GAL_RS14665, GAL_RS14670, gmd, GAL_RS16020, GAL_RS16025, GAL_RS16030, GAL_RS16035, galE, galU -> Mixed, incl. Polysaccharide biosynthetic process, and O-Antigen nucleotide sugar biosynthesis
GAL_RS01020, GAL_RS02775, GAL_RS02780, GAL_RS02785, GAL_RS02790, GAL_RS07105, GAL_RS14505, GAL_RS14510, GAL_RS14515, GAL_RS14520, GAL_RS14525, GAL_RS14530, GAL_RS14535, GAL_RS14540, GAL_RS14545, GAL_RS14550, GAL_RS14555, GAL_RS14560, GAL_RS14565, GAL_RS14570, GAL_RS14575, GAL_RS14660, GAL_RS14665, GAL_RS14670, gmd, GAL_RS16020, GAL_RS16025, GAL_RS16030, GAL_RS16035, galE, galU -> Mixed, incl. Polysaccharide biosynthetic process, and O-Antigen nucleotide sugar biosynthesis
GAL_RS01020, GAL_RS07105, GAL_RS14660, GAL_RS14665, GAL_RS14670, gmd, GAL_RS16020, GAL_RS16025, GAL_RS16030, GAL_RS16035, galE, galU -> O-Antigen nucleotide sugar biosynthesis, and Glycosyl transferase family 2
